Glycolysis in Roseateles asaccharophilus

Class: Carbohydrate degradation. Proteins placed by automatic annotation (unreviewed entries).

Sub-pathway: D-glyceraldehyde 3-phosphate and glycerone phosphate from D-glucose
Step 2 of 4: glucose-6-phosphate isomerase (EC 5.3.1.9). Genes: pgi (DFR39_105188, A0A4R6N593)
  alpha-D-glucose 6-phosphate = beta-D-fructose 6-phosphate [RHEA:11816]
Step 4 of 4: fructose-bisphosphate aldolase (EC 4.1.2.13). Genes: DFR39_10955 (A0A4R6MXZ1)
  beta-D-fructose 1,6-bisphosphate = D-glyceraldehyde 3-phosphate + dihydroxyacetone phosphate [RHEA:14729]

Sub-pathway: D-glyceraldehyde 3-phosphate from glycerone phosphate
Step 1 of 1: triose-phosphate isomerase (EC 5.3.1.1). Genes: tpiA (DFR39_104262, A0A4R6N485)
  D-glyceraldehyde 3-phosphate = dihydroxyacetone phosphate [RHEA:18585]

Sub-pathway: pyruvate from D-glyceraldehyde 3-phosphate
Step 2 of 5: phosphoglycerate kinase (EC 2.7.2.3). Genes: pgk (DFR39_10963, A0A4R6MVC3)
  (2R)-3-phosphoglycerate + ATP = (2R)-3-phospho-glyceroyl phosphate + ADP [RHEA:14801]
Step 3 of 5: phosphoglycerate mutase (2,3-diphosphoglycerate-dependent) (EC 5.4.2.11); phosphoglycerate mutase (2,3-diphosphoglycerate-independent) (EC 5.4.2.12). Genes: DFR39_101685 (A0A4R6NCE2)
  (2R)-2-phosphoglycerate = (2R)-3-phosphoglycerate [RHEA:15901]
Step 4 of 5: phosphopyruvate hydratase (EC 4.2.1.11). Genes: eno (DFR39_104307, A0A4R6N658)
  (2R)-2-phosphoglycerate = phosphoenolpyruvate + H2O [RHEA:10164]
Step 5 of 5: pyruvate kinase (EC 2.7.1.40). Genes: DFR39_10957 (A0A4V3CIR0)
  pyruvate + ATP = phosphoenolpyruvate + ADP + H(+) [RHEA:18157]

Not placed at a step:
Other members. Genes: DFR39_102413 (A0A4R6N9I0)
